A KEGG organism pathway
Organism: Chelonus insularis (Eukaryotes > Animals > Insects > Hymenoptera)
Projected from a reference pathway through KEGG orthologs, so not all of it need apply to this organism.

Genes
- 118070875: beta-galactosidase-like [K12309; EC 3.2.1.23]
- 118070876: beta-galactosidase-like [K12309; EC 3.2.1.23]
- Hexo2 (118066944): chitooligosaccharidolytic beta-N-acetylglucosaminidase isoform X1 [K12373; EC 3.2.1.52]
- 118068502: beta-hexosaminidase subunit beta-like [K12373; EC 3.2.1.52]
- Hexo1 (118071890): chitooligosaccharidolytic beta-N-acetylglucosaminidase [K12373; EC 3.2.1.52]
- 118066881: LOW QUALITY PROTEIN: hexosaminidase D-like [K14459; EC 3.2.1.52]
- fdl (118071574): probable beta-hexosaminidase fdl [K20730; EC 3.2.1.52]
- alpha-Man-IIb (118066197): alpha-mannosidase 2 [K01191; EC 3.2.1.24]
- LManII (118067105): lysosomal alpha-mannosidase isoform X1 [K12311; EC 3.2.1.24]
- Fuca (118072196): alpha-L-fucosidase [K01206; EC 3.2.1.51]
- 118071145: N(4)-(Beta-N-acetylglucosaminyl)-L-asparaginase- like [K01444; EC 3.5.1.26]
- 118069187: lysosomal acid glucosylceramidase-like [K01201; EC 3.2.1.45]
- 118064711: non-lysosomal glucosylceramidase [K17108; EC 3.2.1.45]

The pathway described above: Other glycan degradation - Chelonus insularis
KEGG pathway cins00511
Class: Metabolism > Glycan biosynthesis and metabolism
